Glycine and Serine Metabolism in Mycetocola saprophilus NRRL B 24119
Subsystem of EMBL GEMs Mycetocola saprophilus NRRL B 24119, a genome-scale metabolic model of Mycetocola saprophilus NRRL B 24119. It holds 9 reactions and 7 genes.
The model file names no subsystems; reactions are grouped by the subsystem or pathway that their identifiers have in BiGG, VMH, KEGG or MetaCyc, so a group may be only a fragment of its pathway.

reaction | equation | compartment | EC | gene rule | PMID
DSERDHr: D-serine dehydrogenase | NADP+ + D-Serine ⇌ 2-Aminomalonate semialdehyde + H+ + NADPH | cytosol | - | WP_030148890.1 | -
LSERDHr: L-serine dehydrogenase | NADP+ + L-Serine ⇌ 2-Aminomalonate semialdehyde + H+ + NADPH | cytosol | 1.1.1.276 | WP_030148890.1 | -
PGCD: Phosphoglycerate dehydrogenase | 3-Phospho-D-glycerate + NAD+ → 3-Phosphohydroxypyruvate + H+ + NADH | cytosol | 1.1.1.95 | WP_030148617.1 | -
PSERT: Phosphoserine transaminase | 3-Phosphohydroxypyruvate + L-Glutamate → 2-Oxoglutarate + O-Phospho-L-serine | cytosol | 2.6.1.52 | WP_030148249.1 | -
PSP_L: Phosphoserine phosphatase (L-serine) | H2O + O-Phospho-L-serine → Phosphate + L-Serine | cytosol | 3.1.3.3 | WP_030143403.1 | -
GHMT2r: Glycine hydroxymethyltransferase, reversible | L-Serine + 5,6,7,8-Tetrahydrofolate ⇌ Glycine + H2O + 5,10-Methylenetetrahydrofolate | cytosol | 2.1.2.1 | WP_030148139.1 | -
GLYAT: Glycine C-acetyltransferase | Acetyl-CoA + Glycine ⇌ L-2-Amino-3-oxobutanoate + CoA | cytosol | 2.3.1.37 | - | -
SERD_L: L-serine deaminase | L-Serine → Ammonium + Pyruvate | cytosol | 4.3.1.19 | WP_030147594.1 or WP_030148438.1 | -
SERD_D: D-serine deaminase | D-Serine → Ammonium + Pyruvate | cytosol | 4.3.1.18 | WP_030147594.1 | -